# Caprolactam degradation - Mycobacterium florentinum
KEGG pathway mfj00930
Organism: Mycobacterium florentinum (Prokaryotes > Bacteria > Actinomycetota > Mycobacterium)
The steps and any description are KEGG's general ones. This genome's genes are matched to them by orthology.
Class: Metabolism > Xenobiotics biodegradation and metabolism

Reactions
* Cyclohexanone => epsilon-Caprolactone. Cyclohexanone + Oxygen + NADPH + H+ <=> epsilon-Caprolactone + NADP+ + H2O (R02231, EC 1.14.13.22). Catalysed by cyclohexanone monooxygenase: MFLOJ_28280, MFLOJ_31730, MFLOJ_32760.
* epsilon-Caprolactone => 6-Hydroxyhexanoic acid. epsilon-Caprolactone + H2O <=> 6-Hydroxyhexanoic acid (R03751, EC 3.1.1.17, 3.1.1.83). Catalysed by gluconolactonase: gnl (MFLOJ_28400); epsilon-lactone hydrolase: MFLOJ_14860, MFLOJ_25420, bah (MFLOJ_45320), mbtJ (MFLOJ_53250).
* Adipyl-CoA => 5-Carboxy-2-pentenoyl-CoA. Adipyl-CoA + FAD <=> 5-Carboxy-2-pentenoyl-CoA + FADH2 (R06943, EC 1.3.99.-). Catalysed by acyl-CoA dehydrogenase: MFLOJ_50530.
* 5-Carboxy-2-pentenoyl-CoA => (3S)-3-Hydroxyadipyl-CoA. 5-Carboxy-2-pentenoyl-CoA + H2O <=> (3S)-3-Hydroxyadipyl-CoA (R06942, EC 4.2.1.17). Catalysed by enoyl-CoA hydratase: echA12 (MFLOJ_11180), echA17 (MFLOJ_17980), echA8 (MFLOJ_47130), echA14 (MFLOJ_51890), MFLOJ_54860; 3-hydroxyacyl-CoA dehydrogenase / enoyl-CoA hydratase / 3-hydroxybutyryl-CoA epimerase: fadB (MFLOJ_44180).
* (3S)-3-Hydroxyadipyl-CoA => 3-Oxoadipyl-CoA. (3S)-3-Hydroxyadipyl-CoA + NAD+ <=> 3-Oxoadipyl-CoA + NADH + H+ (R06941, EC 1.1.1.35). Catalysed by 3-hydroxyacyl-CoA dehydrogenase / enoyl-CoA hydratase / 3-hydroxybutyryl-CoA epimerase: fadB.
* Cyclohexane => Cyclohexanol. Cyclohexane + Oxygen + NADH + H+ <=> Cyclohexanol + NAD+ + H2O (R06945, EC 1.14.15.3). Catalysed by alkane 1-monooxygenase: alkB (MFLOJ_21980).
